MapMan bin: Protein biosynthesis > translation initiation > mRNA loading > eIF-iso4F unwinding complex > component eIF-iso4G
Species: Magnolia biondii
Database: MapMan bin assignment (PLAZA 5.0)
Identifier: 17.4.2.4.2
Parent bin: Protein biosynthesis > translation initiation > mRNA loading > eIF-iso4F unwinding complex

Genes assigned to this bin (2):
- MBI15_g27183_MAGBIO
- MBI14_g09471_MAGBIO
